CRISPR-Cas system in Methylovulum psychrotolerans HV10 M2

Genome GCF_002209385.1 (Gammaproteobacteria); 15 of 46 orthologous groups present.

- Cmr4, CRISPR-Cas system type III CMR-effector complex subunit Cmr4, RAMP superfamily Cas7 group (COG1336): CEK71_RS10045 (WP_198328547.1, 312 aa)
- Cas2, CRISPR/Cas system-associated endoribonuclease Cas2 (COG1343): CEK71_RS10080 (WP_088619265.1, 115 aa), CEK71_RS22535 (WP_157679118.1, 93 aa)
- Cas10, CRISPR/Cas system-associated protein Cas10, large subunit of type III CRISPR-Cas systems, contains HD superfamily nuclease domain (COG1353): CEK71_RS10055 (WP_088619260.1, 662 aa)
- Cmr1, CRISPR-Cas system type III CMR-effector complex subunit Cmr1, RAMP superfamily Cas7 group (COG1367): CEK71_RS10060 (WP_088619261.1, 393 aa)
- Cas1, CRISPR-Cas system-associated integrase Cas1 (COG1518): CEK71_RS10085 (WP_157679121.1, 324 aa), CEK71_RS20550 (WP_232463705.1, 327 aa)
- Cmr6, CRISPR/Cas system CMR subunit Cmr6, Cas7 group, RAMP superfamily (COG1604): CEK71_RS10035 (WP_088619257.1, 381 aa)
- Cmr3, CRISPR-Cas system type III CMR-effector complex subunit Cmr3, RAMP superfamily Cas5 group (COG1769): CEK71_RS10050 (WP_088619259.1, 428 aa)
- Cmr5, CRISPR-Cas system type III CMR-effector complex small subunit Cmr5 (COG3337): CEK71_RS10040 (WP_088619258.1, 141 aa)
- Csa3, CRISPR-associated protein Csa3, CARF domain (COG3415): CEK71_RS23050 (WP_198328393.1, 324 aa)
- Cas6a, CRISPR/Cas system endoribonuclease Cas6, RAMP superfamily (COG5551): CEK71_RS10030 (WP_088619256.1, 307 aa)
- Cas3f, CRISPR-Cas type I-F system-associated endonuclease/helicase Cas3f, fused to Cas2 domain (COG5932): CEK71_RS20555 (WP_088621130.1, 1116 aa)
- Cas5f, CRISPR-Cas system type I-F effector complex subunit Cas5f/Csy2,  RAMP superfamily (COG5933): CEK71_RS20570 (WP_088621133.1, 299 aa)
- Cas6f, CRISPR-Cas system endoribonuclease Cas6f/Csy4, RAMP superfamily (COG5935): CEK71_RS20580 (WP_088621135.1, 213 aa)
- Cas7f, CRISPR-Cas system type I-F effector complex subunit Cas7f/Csy3,  RAMP superfamily (COG5936): CEK71_RS20575 (WP_088621134.1, 338 aa)
- Cas8f, CRISPR-Cas system type I-F effector complex large subunit Cas8f (COG5943): CEK71_RS20565 (WP_088621132.1, 416 aa)
Not found in this genome: Cas3 (COG1203), Csm5 (COG1332), Csm3 (COG1337), Csm2 (COG1421), Cas4 (COG1468), Csx1 (COG1517), Csm4 (COG1567), Cas6 (COG1583), Cas5 (COG1688), Cas7 (COG1857), Cas3 (COG2254), Cas9 (COG3513), Cas7 (COG3649), Csm6 (COG4006), Cas4 (COG4343), Cas10d (COG5930), Cas12a (COG5931), Cas6e (COG5934), Cas8a4 (COG5937), Cas8b1 (COG5938), Cas8b2 (COG5939), Cas8b3 (COG5940), Cas8c (COG5941), Cas8e (COG5942), Cas8g1 (COG5944), Csb1gr7 (COG5945), Csb5gr5 (COG5946), Csc1gr5 (COG5947), Csc2gr7 (COG5948), Cse2gr11 (COG5949), Csx10gr5 (COG5950)
